# Biotin metabolism - Paracoccus aminophilus
KEGG pathway pami00780
Organism: Paracoccus aminophilus (Prokaryotes > Bacteria > Alphaproteobacteria > Paracoccus)
Projected from a reference pathway through KEGG orthologs, so not all of it need apply to this organism.
Class: Metabolism > Metabolism of cofactors and vitamins

Pimeloyl-ACP biosynthesis, BioC-BioH pathway, malonyl-ACP => pimeloyl-ACP (module M00572, complete in this genome):
(1) Malonyl-[acyl-carrier protein] => Malonyl-[acp] methyl ester. S-Adenosyl-L-methionine + Malonyl-[acyl-carrier protein] <=> S-Adenosyl-L-homocysteine + Malonyl-[acp] methyl ester (R09543, EC 2.1.1.197). Catalysed by malonyl-CoA O-methyltransferase: JCM7686_0968.
(2) Malonyl-[acp] methyl ester => 3-Ketoglutaryl-[acp] methyl ester. Malonyl-[acp] methyl ester + Malonyl-[acyl-carrier protein] <=> 3-Ketoglutaryl-[acp] methyl ester + CO2 + Acyl-carrier protein (R10115, EC 2.3.1.179, 2.3.1.41). Catalysed by 3-oxoacyl-[acyl-carrier-protein] synthase I: JCM7686_2877; 3-oxoacyl-[acyl-carrier-protein] synthase II: JCM7686_0589, JCM7686_pAMI4p327, JCM7686_2115.
(3) 3-Ketoglutaryl-[acp] methyl ester => 3-Hydroxyglutaryl-[acp] methyl ester. 3-Ketoglutaryl-[acp] methyl ester + NADPH + H+ <=> 3-Hydroxyglutaryl-[acp] methyl ester + NADP+ (R10116, EC 1.1.1.100). Catalysed by 3-oxoacyl-[acyl-carrier protein] reductase: JCM7686_1316, JCM7686_0210, JCM7686_3329, JCM7686_pAMI1p024, JCM7686_3380, JCM7686_pAMI4p144, JCM7686_pAMI4p317.
(4) 3-Hydroxyglutaryl-[acp] methyl ester => Enoylglutaryl-[acp] methyl ester. 3-Hydroxyglutaryl-[acp] methyl ester <=> Enoylglutaryl-[acp] methyl ester + H2O (R10117, EC 4.2.1.59). Catalysed by 3-hydroxyacyl-[acyl-carrier-protein] dehydratase: JCM7686_1069.
(5) Enoylglutaryl-[acp] methyl ester => Glutaryl-[acp] methyl ester. Enoylglutaryl-[acp] methyl ester + NADPH + H+ <=> Glutaryl-[acp] methyl ester + NADP+ (R10118, EC 1.3.1.10). Catalysed by enoyl-[acyl-carrier protein] reductase I: JCM7686_0767, JCM7686_2878, JCM7686_pAMI8p186.
(6) Glutaryl-[acp] methyl ester => 3-Ketopimeloyl-[acp] methyl ester. Glutaryl-[acp] methyl ester + Malonyl-[acyl-carrier protein] <=> 3-Ketopimeloyl-[acp] methyl ester + CO2 + Acyl-carrier protein (R10119, EC 2.3.1.179, 2.3.1.41). Catalysed by 3-oxoacyl-[acyl-carrier-protein] synthase I: JCM7686_2877; 3-oxoacyl-[acyl-carrier-protein] synthase II: JCM7686_0589, JCM7686_pAMI4p327, JCM7686_2115.
(7) 3-Ketopimeloyl-[acp] methyl ester => 3-Hydroxypimeloyl-[acp] methyl ester. 3-Ketopimeloyl-[acp] methyl ester + NADPH + H+ <=> 3-Hydroxypimeloyl-[acp] methyl ester + NADP+ (R10120, EC 1.1.1.100). Catalysed by 3-oxoacyl-[acyl-carrier protein] reductase: JCM7686_1316, JCM7686_0210, JCM7686_3329, JCM7686_pAMI1p024, JCM7686_3380, JCM7686_pAMI4p144, JCM7686_pAMI4p317.
(8) 3-Hydroxypimeloyl-[acp] methyl ester => Enoylpimeloyl-[acp] methyl ester. 3-Hydroxypimeloyl-[acp] methyl ester <=> Enoylpimeloyl-[acp] methyl ester + H2O (R10121, EC 4.2.1.59). Catalysed by 3-hydroxyacyl-[acyl-carrier-protein] dehydratase: JCM7686_1069.
(9) Enoylpimeloyl-[acp] methyl ester => Pimeloyl-[acyl-carrier protein] methyl ester. Enoylpimeloyl-[acp] methyl ester + NADPH + H+ <=> Pimeloyl-[acyl-carrier protein] methyl ester + NADP+ (R10122, EC 1.3.1.10). Catalysed by enoyl-[acyl-carrier protein] reductase I: JCM7686_0767, JCM7686_2878, JCM7686_pAMI8p186.
(10) Pimeloyl-[acyl-carrier protein] methyl ester => Pimeloyl-[acyl-carrier protein]. Pimeloyl-[acyl-carrier protein] methyl ester + H2O <=> Pimeloyl-[acyl-carrier protein] + Methanol (R09725, EC 3.1.1.85). Catalysed by pimeloyl-[acyl-carrier protein] methyl ester esterase: JCM7686_0969.

Biotin biosynthesis, pimeloyl-ACP/CoA => biotin (module M00123, complete in this genome):
(1) Pimeloyl-[acyl-carrier protein] => 8-Amino-7-oxononanoate. Pimeloyl-[acyl-carrier protein] + L-Alanine <=> 8-Amino-7-oxononanoate + Acyl-carrier protein + CO2 (R10124, EC 2.3.1.47). Catalysed by 8-amino-7-oxononanoate synthase: JCM7686_0972.
(2) New starting compound: Pimeloyl-CoA => 8-Amino-7-oxononanoate. Pimeloyl-CoA + L-Alanine <=> 8-Amino-7-oxononanoate + CoA + CO2 (R03210, EC 2.3.1.47). Catalysed by 8-amino-7-oxononanoate synthase: JCM7686_0972.
(3) 8-Amino-7-oxononanoate => 7,8-Diaminononanoate. S-Adenosyl-L-methionine + 8-Amino-7-oxononanoate <=> S-Adenosyl-4-methylthio-2-oxobutanoate + 7,8-Diaminononanoate (R03231, EC 2.6.1.62). Catalysed by adenosylmethionine---8-amino-7-oxononanoate aminotransferase: JCM7686_0970.
(4) 7,8-Diaminononanoate => Dethiobiotin. ATP + 7,8-Diaminononanoate + CO2 <=> ADP + Orthophosphate + Dethiobiotin (R03182, EC 6.3.3.3). Catalysed by dethiobiotin synthetase: JCM7686_0971.
(5) Dethiobiotin => Biotin. Dethiobiotin + Sulfur donor + 2 S-Adenosyl-L-methionine + 2 e- + 2 H+ <=> Biotin + 2 L-Methionine + 2 5'-Deoxyadenosine (R01078, EC 2.8.1.6). Catalysed by biotin synthase: JCM7686_0973, JCM7686_pAMI8p110.

Further reactions:
* 8-Amino-7-(carboxyamino)nonanoate => Dethiobiotin. 8-Amino-7-(carboxyamino)nonanoate + ATP <=> Dethiobiotin + ADP + Orthophosphate (R12934, EC 6.3.3.3). Catalysed by dethiobiotin synthetase: JCM7686_0971.
* Biotin => Biotinyl-5'-AMP. ATP + Biotin <=> Diphosphate + Biotinyl-5'-AMP (R01074, EC 6.3.4.15). Catalysed by BirA family transcriptional regulator, biotin operon repressor / biotin---[acetyl-CoA-carboxylase] ligase: JCM7686_2492.
* Biotinyl-5'-AMP => Holo-[carboxylase]. Biotinyl-5'-AMP + Apo-[carboxylase] <=> AMP + Holo-[carboxylase] (R05145, EC 6.3.4.15). Catalysed by BirA family transcriptional regulator, biotin operon repressor / biotin---[acetyl-CoA-carboxylase] ligase: JCM7686_2492.

Modules complete in this genome:
* Biotin biosynthesis, pimeloyl-ACP/CoA => biotin (M00123)
* Pimeloyl-ACP biosynthesis, BioC-BioH pathway, malonyl-ACP => pimeloyl-ACP (M00572)
